EMBL GEMs Marinobacterium profundum PAMC 27536: Sulfur metabolism
Organism: Marinobacterium profundum PAMC 27536
3 reactions and 3 genes.
The model file names no subsystems; reactions are grouped by the subsystem or pathway that their identifiers have in BiGG, VMH, KEGG or MetaCyc, so a group may be only a fragment of its pathway.

1. Adenosine 5'-phosphosulfate reductase; (APSR), EC 1.8.4.10
   Adenosine 5'-phosphosulfate + Reduced thioredoxin → AMP + 2 H+ + Sulfite + Oxidized thioredoxin  (cytosol)
   Genes: WP_067298555.1

2. FMNH2 dependent monooxygenase (FDMOtau)
   Reduced FMN + O2 + Taurine → Aminoacetaldehyde + FMN + H+ + H2O + Sulfite  (cytosol)

3. Aminoacetaldehyde oxidation (ALDD31)
   Aminoacetaldehyde + H2O + NAD+ → Glycine + 2 H+ + NADH  (cytosol)
   Genes: WP_067291580.1 or WP_067296665.1